Organism: Solanum lycopersicum

Ligands in cell-cell communication lists:
- K4BBL4: listed by PlantPhoneDB; from orthologs
- K4BBL8: listed by PlantPhoneDB; from orthologs
- Q69EZ9: listed by PlantPhoneDB; from orthologs
- alpha-DOX2: listed by PlantPhoneDB; from orthologs

Receptor: K4DCJ0